Organism: Candidatus Parcubacteria bacterium, genome GCA_025999335.1 (Other_Bacteria); 8 of 12 orthologous groups of one pathway present.

- AtpA, FoF1-type ATP synthase, alpha subunit (COG0056; EC 7.1.2.2): KatS3mg097_096 (BCX15204.1, 511 aa)
  ATP + H2O + 4 H(+)(in) = ADP + phosphate + 5 H(+)(out)
- AtpD, FoF1-type ATP synthase, beta subunit (COG0055; EC 7.1.2.2): KatS3mg097_094 (BCX15202.1, 454 aa)
  ATP + H2O + 4 H(+)(in) = ADP + phosphate + 5 H(+)(out)
- AtpG, FoF1-type ATP synthase, gamma subunit (COG0224; EC 7.1.2.2): KatS3mg097_095 (BCX15203.1, 312 aa)
  ATP + H2O + 4 H(+)(in) = ADP + phosphate + 5 H(+)(out)
- AtpH, FoF1-type ATP synthase, delta subunit (COG0712; EC 7.1.2.2): KatS3mg097_097 (BCX15205.1, 124 aa)
  ATP + H2O + 4 H(+)(in) = ADP + phosphate + 5 H(+)(out)
- AtpC, FoF1-type ATP synthase, epsilon subunit (COG0355; EC 7.1.2.2): KatS3mg097_093 (BCX15201.1, 82 aa)
  ATP + H2O + 4 H(+)(in) = ADP + phosphate + 5 H(+)(out)
- AtpB, FoF1-type ATP synthase, membrane subunit a (COG0356; EC 7.1.2.2): KatS3mg097_100 (BCX15208.1, 231 aa)
  ATP + H2O + 4 H(+)(in) = ADP + phosphate + 5 H(+)(out)
- AtpF, FoF1-type ATP synthase, membrane subunit b or b' (COG0711; EC 7.1.2.2): KatS3mg097_098 (BCX15206.1, 161 aa)
  ATP + H2O + 4 H(+)(in) = ADP + phosphate + 5 H(+)(out)
- AtpE, FoF1-type ATP synthase, membrane subunit c/Archaeal/vacuolar-type H+-ATPase, subunit K (COG0636; EC 7.1.2.2): KatS3mg097_099 (BCX15207.1, 76 aa)
  ATP + H2O + 4 H(+)(in) = ADP + phosphate + 5 H(+)(out)
Not found in this genome: AtpI (COG3312), AtpZ (COG5336), Atp1 (COG5756), AtpR (COG5757)

Pathway or system: FoF1-type ATP synthase.
